Organism: Oryza brachyantha
Source: MapMan bin assignment (PLAZA 5.0)

Genes assigned to this bin (2):
- LOC102704015 (triosephosphate isomerase, cytosolic-like)
- LOC102715700 (triosephosphate isomerase, cytosolic)

MapMan bin: Cellular respiration > glycolysis > cytosolic glycolysis > triose-phosphate isomerase
Identifier: 2.1.1.3
Parent bin: Cellular respiration > glycolysis > cytosolic glycolysis
